One subsystem of AGORA2 Aeromonas veronii TH0426, a genome-scale metabolic model of Aeromonas veronii TH0426, version 2.01: 21 reactions and 22 genes.

reaction | equation | compartment | EC | gene rule | PMID
aconitase (half-reaction A, Citrate hydro-lyase) | Citrate ⇌ cis-Aconitate + H2O | cytosol | 4.2.1.3 | Aeromonas_veronii_TH0426__.RAST.CDS.674 or (unknown gene and Aeromonas_veronii_TH0426__.RAST.CDS.674) | -
aconitase (half-reaction B, Isocitrate hydro-lyase) | cis-Aconitate + H2O ⇌ Isocitrate | cytosol | 4.2.1.3 | Aeromonas_veronii_TH0426__.RAST.CDS.674 or (unknown gene and Aeromonas_veronii_TH0426__.RAST.CDS.674) | -
isocitrate dehydrogenase NAD irreversible | Isocitrate + NAD+ → 2-Oxoglutarate + CO2 + NADH | cytosol | - | Aeromonas_veronii_TH0426__.RAST.CDS.3744 | -
isocitrate dehydrogenase (NADP) | Isocitrate + NADP+ ⇌ 2-Oxoglutarate + CO2 + NADPH | cytosol | 1.1.1.42 | - | -
2-oxoglutarate dehydrogenase | 2-Oxoglutarate + H+ + Thiamine diphosphate → 3-Carboxy-1-hydroxypropyl-ThPP + CO2 | cytosol | 1.2.4.2 | Aeromonas_veronii_TH0426__.RAST.CDS.1645 | -
3-Carboxy-1-hydroxypropyl-ThPP:lipoamide | 3-Carboxy-1-hydroxypropyl-ThPP + lipoamide ⇌ S-Succinyldihydrolipoamide + Thiamine diphosphate | cytosol | 1.2.4.2 | Aeromonas_veronii_TH0426__.RAST.CDS.1645 | -
Isocitrate lyase | Isocitrate → glyoxylate + Succinate | cytosol | 4.1.3.1 | Aeromonas_veronii_TH0426__.RAST.CDS.3174 | -
succinate dehydrogenase | FAD + Succinate ⇌ FADH2 + Fumarate | cytosol | 1.3.5.2 | Aeromonas_veronii_TH0426__.RAST.CDS.1641 or Aeromonas_veronii_TH0426__.RAST.CDS.1642 or ((Aeromonas_veronii_TH0426__.RAST.CDS.1296 or Aeromonas_veronii_TH0426__.RAST.CDS.1644) and (Aeromonas_veronii_TH0426__.RAST.CDS.1643 or Aeromonas_veronii_TH0426__.RAST.CDS.1297) and unknown gene) or Aeromonas_veronii_TH0426__.RAST.CDS.1294 or Aeromonas_veronii_TH0426__.RAST.CDS.1295 | -
fumarate reductase | Fumarate + Menaquinol 8 → Menaquinone 8 + Succinate | cytosol | 1.3.99.1 | (Aeromonas_veronii_TH0426__.RAST.CDS.1643 or Aeromonas_veronii_TH0426__.RAST.CDS.1297) or (Aeromonas_veronii_TH0426__.RAST.CDS.1642 and Aeromonas_veronii_TH0426__.RAST.CDS.1295 and unknown genes and Aeromonas_veronii_TH0426__.RAST.CDS.1294 and Aeromonas_veronii_TH0426__.RAST.CDS.1641) or ((Aeromonas_veronii_TH0426__.RAST.CDS.1297 or Aeromonas_veronii_TH0426__.RAST.CDS.1643) and (Aeromonas_veronii_TH0426__.RAST.CDS.1644 or Aeromonas_veronii_TH0426__.RAST.CDS.1296)) | -
succinate dehydrogenase (irreversible) | Ubiquinone-8 + Succinate → Fumarate + Ubiquinol-8 | cytosol | 1.3.5.2 | (Aeromonas_veronii_TH0426__.RAST.CDS.1643 or Aeromonas_veronii_TH0426__.RAST.CDS.1297) or (Aeromonas_veronii_TH0426__.RAST.CDS.1641 and Aeromonas_veronii_TH0426__.RAST.CDS.1294 and unknown genes and Aeromonas_veronii_TH0426__.RAST.CDS.1295 and Aeromonas_veronii_TH0426__.RAST.CDS.1642) or ((Aeromonas_veronii_TH0426__.RAST.CDS.1297 or Aeromonas_veronii_TH0426__.RAST.CDS.1643) and (Aeromonas_veronii_TH0426__.RAST.CDS.1296 or Aeromonas_veronii_TH0426__.RAST.CDS.1644)) | -
fumarate reductase | 2-Demethylmenaquinol 8 + Fumarate → 2-Demethylmenaquinone 8 + Succinate | cytosol | 1.3.99.1 | (Aeromonas_veronii_TH0426__.RAST.CDS.1643 or Aeromonas_veronii_TH0426__.RAST.CDS.1297) or (Aeromonas_veronii_TH0426__.RAST.CDS.1294 and Aeromonas_veronii_TH0426__.RAST.CDS.1641 and Aeromonas_veronii_TH0426__.RAST.CDS.1295 and Aeromonas_veronii_TH0426__.RAST.CDS.1642 and unknown genes or ((Aeromonas_veronii_TH0426__.RAST.CDS.1644 or Aeromonas_veronii_TH0426__.RAST.CDS.1296) and (Aeromonas_veronii_TH0426__.RAST.CDS.1643 or Aeromonas_veronii_TH0426__.RAST.CDS.1297)) | -
succinyl-CoA synthetase (ADP-forming) | ATP + CoA + Succinate ⇌ ADP + phosphate + Succinyl-CoA | cytosol | 6.2.1.5 | Aeromonas_veronii_TH0426__.RAST.CDS.1648 and Aeromonas_veronii_TH0426__.RAST.CDS.1647 | -
succinyl-CoA:enzyme N6-(dihydrolipoyl)lysine S-succinyltransferase, irreversible | dihydrolipoamide + Succinyl-CoA → S-Succinyldihydrolipoamide + CoA | cytosol | - | Aeromonas_veronii_TH0426__.RAST.CDS.1646 | -
fumarate reductase | Fumarate + Ubiquinol-8 → Ubiquinone-8 + Succinate | cytosol | 1.3.99.1 | - | -
Fumarase | Fumarate + H2O ⇌ L-malate | cytosol | 4.2.1.2 | Aeromonas_veronii_TH0426__.RAST.CDS.1997 | -
Malate Dehydrogenase | L-malate + NAD+ ⇌ H+ + NADH + Oxaloacetate | cytosol | 1.1.1.299, 1.1.1.37 | Aeromonas_veronii_TH0426__.RAST.CDS.4183 | -
Oxaloacetate synthase, reversible | Citrate + CoA + H+ ⇌ Acetyl-CoA + H2O + Oxaloacetate | cytosol | 2.3.3.1, 2.3.3.3, 4.1.3.7 | Aeromonas_veronii_TH0426__.RAST.CDS.1639 | -
phosphoenolpyruvate carboxykinase | ATP + Oxaloacetate → ADP + CO2 + Phosphoenolpyruvate | cytosol | 4.1.1.49 | Aeromonas_veronii_TH0426__.RAST.CDS.4325 | -
malic enzyme (NAD) | L-malate + NAD+ → CO2 + NADH + Pyruvate | cytosol | 1.1.1.38 | Aeromonas_veronii_TH0426__.RAST.CDS.3616 or Aeromonas_veronii_TH0426__.RAST.CDS.1425 or Aeromonas_veronii_TH0426__.RAST.CDS.3584 | -
Citrate Lyase | Citrate → Acetate + Oxaloacetate | cytosol | 4.1.3.6 | - | -
succinate dehyrdogenase | FADH2 + Ubiquinone-8 ⇌ FAD + Ubiquinol-8 | cytosol | 1.3.99.1 | ((Aeromonas_veronii_TH0426__.RAST.CDS.1644 or Aeromonas_veronii_TH0426__.RAST.CDS.1296) and (Aeromonas_veronii_TH0426__.RAST.CDS.1643 or Aeromonas_veronii_TH0426__.RAST.CDS.1297)) or Aeromonas_veronii_TH0426__.RAST.CDS.1641 or Aeromonas_veronii_TH0426__.RAST.CDS.1642 | -

Subsystem: Citric acid cycle